A KEGG organism pathway
Organism: Caprimulgus europaeus (Eurasian nightjar)
The steps and any description are KEGG's general ones. This genome's genes are matched to them by orthology.
Only part of this genome's gene assignments is listed here.

## Reactions
1-Methylxanthine => 1-Methyluric acid. 1-Methylxanthine + H2O + Oxygen <=> 1-Methyluric acid + Hydrogen peroxide (R07942, EC 1.17.3.2). Catalysed by xanthine dehydrogenase/oxidase: XDH (306732369).
1,7-Dimethylxanthine <=> 5-Acetylamino-6-formylamino-3-methyluracil (R07940, EC 2.3.1.5). Catalysed by arylamine N-acetyltransferase: LOC306724577 (306724577), LOC306724578 (306724578), LOC306724579 (306724579).
1,7-Dimethylxanthine => 1,7-Dimethyluric acid. 1,7-Dimethylxanthine + Oxygen + H2O <=> 1,7-Dimethyluric acid + Hydrogen peroxide (R07977, EC 1.17.3.2). Catalysed by xanthine dehydrogenase/oxidase: XDH.
Theobromine => 3,7-Dimethyluric acid. Theobromine + H2O + Oxygen <=> 3,7-Dimethyluric acid + Hydrogen peroxide (R07978, EC 1.17.3.2). Catalysed by xanthine dehydrogenase/oxidase: XDH.
7-Methylxanthine => 7-Methyluric acid. 7-Methylxanthine + Oxygen + H2O <=> 7-Methyluric acid + Hydrogen peroxide (R07979, EC 1.17.3.2). Catalysed by xanthine dehydrogenase/oxidase: XDH.

Name of this pathway: Caffeine metabolism - Caprimulgus europaeus (Eurasian nightjar)
KEGG pathway ceur00232
Class: Metabolism > Biosynthesis of other secondary metabolites
